CTP biosynthesis via salvage pathway in Epilithonimonas hominis

Class: Pyrimidine metabolism. Proteins placed by automatic annotation (unreviewed entries).

Sub-pathway: CTP from cytidine
Step 1 of 3: uridine/cytidine kinase (EC 2.7.1.48). Genes: SAMN05421793_11048 (A0A1H6J2X7)
  cytidine + ATP = CMP + ADP + H(+) [RHEA:24674]
  uridine + ATP = UMP + ADP + H(+) [RHEA:16825]
